Carbapenem biosynthesis - Natrarchaeobaculum sulfurireducens AArc-Mg
KEGG pathway nag00332
Organism: Natrarchaeobaculum sulfurireducens AArc-Mg (Prokaryotes > Archaea > Methanobacteriota > Natrarchaeobaculum)
Derived from the reference map by orthology, which does not show that the pathway is active here.
Class: Metabolism > Biosynthesis of other secondary metabolites

Reactions:
- L-Glutamate => L-Glutamyl 5-phosphate. ATP + L-Glutamate <=> ADP + L-Glutamyl 5-phosphate (R00239, EC 2.7.2.11). Catalysed by glutamate 5-kinase: AArcMg_3139.
- L-Glutamyl 5-phosphate => L-Glutamate 5-semialdehyde. L-Glutamate 5-semialdehyde + Orthophosphate + NADP+ <=> L-Glutamyl 5-phosphate + NADPH + H+ (R03313, EC 1.2.1.41). Catalysed by glutamate-5-semialdehyde dehydrogenase: AArcMg_3138.
